Organism: Spirodela polyrhiza
Source: MapMan bin assignment (MapMan store resource 545)

Genes assigned to this bin (2):
- spipo12g0057200
- spipo5g0004600

MapMan bin: Cytoskeleton organisation > microtubular network > microtubule dynamics > regulatory E3 ubiquitin ligase (MREL/JUL)
Identifier: 20.1.5.3
Parent bin: Cytoskeleton organisation > microtubular network > microtubule dynamics
